Heme O biosynthesis in Deinococcus proteolyticus MRP

Class: Porphyrin-containing compound metabolism. Proteins placed by automatic annotation (unreviewed entries).

Sub-pathway: heme O from protoheme
Step 1 of 1: heme o synthase (EC 2.5.1.141). Genes: ctaB (Deipr_1771, F0RLH9)
  heme b + (2E,6E)-farnesyl diphosphate + H2O = Fe(II)-heme o + diphosphate [RHEA:28070]
